L-tryptophan biosynthesis in Streptomyces pratensis ATCC 33331

Class: Amino-acid biosynthesis. Proteins placed by automatic annotation (unreviewed entries).

Sub-pathway: L-tryptophan from chorismate
Step 1 of 5: anthranilate synthase (EC 4.1.3.27). Genes: trpE (Sfla_4785, A0A8D3WPL4)
  chorismate + L-glutamine = anthranilate + pyruvate + L-glutamate + H(+) [RHEA:21732]
Step 2 of 5: anthranilate phosphoribosyltransferase (EC 2.4.2.18). Genes: trpD (Sfla_4676, A0A8D4BCW8)
  N-(5-phospho-beta-D-ribosyl)anthranilate + diphosphate = 5-phospho-alpha-D-ribose 1-diphosphate + anthranilate [RHEA:11768]
Step 3 of 5: phosphoribosylanthranilate isomerase (EC 5.3.1.24); 1-(5-phosphoribosyl)-5-[(5-phosphoribosylamino)methylideneamino]imidazole-4-carboxamide isomerase (EC 5.3.1.16). Genes: priA (Sfla_4773, A0A8D4BHC5)
  N-(5-phospho-beta-D-ribosyl)anthranilate = 1-(2-carboxyphenylamino)-1-deoxy-D-ribulose 5-phosphate [RHEA:21540]
  1-(5-phospho-beta-D-ribosyl)-5-[(5-phospho-beta-D-ribosylamino)methylideneamino]imidazole-4-carboxamide = 5-[(5-phospho-1-deoxy-D-ribulos-1-ylimino)methylamino]-1-(5-phospho-beta-D-ribosyl)imidazole-4-carboxamide [RHEA:15469]
Step 4 of 5: indole-3-glycerol-phosphate synthase (EC 4.1.1.48). Genes: trpC (Sfla_4789, A0A8D3WJI5)
  1-(2-carboxyphenylamino)-1-deoxy-D-ribulose 5-phosphate + H(+) = (1S,2R)-1-C-(indol-3-yl)glycerol 3-phosphate + CO2 + H2O [RHEA:23476]
Step 5 of 5: tryptophan synthase (EC 4.2.1.20). Genes: trpB (Sfla_4790, A0A8D3WM93), trpA (Sfla_4791, A0A8D4BD64)
  (1S,2R)-1-C-(indol-3-yl)glycerol 3-phosphate + L-serine = D-glyceraldehyde 3-phosphate + L-tryptophan + H2O [RHEA:10532]
